Pathway: Quorum sensing - Symbiopectobacterium purcellii
KEGG pathway sym02024
Organism: Symbiopectobacterium purcellii (Prokaryotes > Bacteria > Enterobacteria > Symbiopectobacterium)
Genes are placed on KEGG's reference pathway by orthology. The organism may not use every step.
Class: Cellular Processes > Cellular community - prokaryotes

Quorum sensing (QS) is a regulatory system that allows bacteria to share information about cell density and adjust gene expression accordingly. All QS bacteria produce and release chemical signal molecules called autoinducers (AIs) that increase in concentration as a function of cell density. The most commonly studied AIs belong to one of the following three categories: acylated homoserine lactones, also referred to as AI-1, used by Gram-negative bacteria; peptide signals, used by Gram-positive bacteria; and AI-2, used by both Gram-negative and Gram-positive bacteria. QS can be divided into at least 4 steps: production of AIs by the bacterial cell; release of AIs, either actively or passively, into the surrounding environment; recognition of AIs by specific receptors; and leading to changes in gene regulation once they exceed a threshold concentration. The processes controlled by QS include virulence, competence, conjugation, antibiotic production, motility, sporulation, and biofilm formation.

Interactions and regulation (reference wiring, genes placed by orthology)
- K6K13_15425 [glrK] activates glrR by phosphorylation.
- glrR indirectly represses expression of K6K13_20875 [fusK] and K6K13_20870 [fusR].
- luxS is linked to R-THMF (relation type not given).
- K6K13_20875 [fusK] activates K6K13_20870 [fusR] by phosphorylation.
- K6K13_21040 [expI] is linked to K6K13_17825 [expR]/K6K13_21045 [expR] via N-(3-Oxohexanoyl)-L-homoserine lactone/N-(3-Oxooctanoyl)homoserine lactone.
- K6K13_17825 [expR]/K6K13_21045 [expR] induces expression of K6K13_21040 [expI], K6K13_17825 [expR]/K6K13_21045 [expR] and K6K13_14430 [pel] group (K6K13_14430 [pel], K6K13_21505 [pel], K6K13_22660 [pel], K6K13_02430 [pel], K6K13_02885 [pel]).
- K6K13_17825 [expR]/K6K13_21045 [expR] represses expression of K6K13_17825 [expR]/K6K13_21045 [expR].
- crp induces expression of zur.

Genes
- luxS (K6K13_16055): S-ribosylhomocysteine lyase [K07173; EC 4.4.1.21]
- hfq (K6K13_05315): RNA chaperone Hfq [K03666]
- K6K13_10220: anthranilate synthase component 1 [K01657; EC 4.1.3.27]
- K6K13_10225: gamma-glutamyl-gamma-aminobutyrate hydrolase family protein [K01658; EC 4.1.3.27]
- K6K13_12595: 3-deoxy-7-phosphoheptulonate synthase [K01626; EC 2.5.1.54]
- K6K13_16005: 3-deoxy-7-phosphoheptulonate synthase [K01626; EC 2.5.1.54]
- aroG (K6K13_06580): 3-deoxy-7-phosphoheptulonate synthase AroG [K01626; EC 2.5.1.54]
- K6K13_15425: HAMP domain-containing histidine kinase [K07711; EC 2.7.13.3]
- glrR (K6K13_15415): two-component system response regulator GlrR [K07715]
- kdpE (K6K13_06355): two-component system response regulator KdpE [K07667]
- K6K13_20875: MASE1 domain-containing protein [K20263; EC 2.7.13.3]
- K6K13_20870: response regulator transcription factor [K20264]
- K6K13_09385: ABC transporter substrate-binding protein [K02055]
- K6K13_09470: ABC transporter substrate-binding protein [K02055]
- K6K13_17510: extracellular solute-binding protein [K02055]
- K6K13_06865: ABC transporter substrate-binding protein [K02055]
- K6K13_09395: ABC transporter permease [K02053]
- K6K13_09455: ABC transporter permease [K02053]
- K6K13_17500: ABC transporter permease subunit [K02053]
- K6K13_00865: ABC transporter permease subunit [K02053]
- K6K13_06880: ABC transporter permease [K02053]
- K6K13_09390: ABC transporter permease [K02054]
- K6K13_09460: ABC transporter permease [K02054]
- K6K13_17505: ABC transporter permease subunit [K02054]
- K6K13_06875: ABC transporter permease [K02054]
- K6K13_00860: sugar ABC transporter permease [K02054]
- K6K13_09365: ABC transporter ATP-binding protein [K02052]
- K6K13_09465: ABC transporter ATP-binding protein [K02052]
- K6K13_17495: ABC transporter ATP-binding protein [K02052]
- K6K13_06870: ABC transporter ATP-binding protein [K02052]
- K6K13_18105: ABC transporter substrate-binding protein [K01999]
- K6K13_00535: branched-chain amino acid ABC transporter substrate-binding protein [K01999]
- K6K13_18100: branched-chain amino acid ABC transporter permease [K01997]
- livH (K6K13_00540): high-affinity branched-chain amino acid ABC transporter permease LivH [K01997]
- K6K13_18095: branched-chain amino acid ABC transporter permease [K01998]
- K6K13_00545: high-affinity branched-chain amino acid ABC transporter permease LivM [K01998]
- K6K13_18090: ABC transporter ATP-binding protein [K01995]
- livG (K6K13_00550): high-affinity branched-chain amino acid ABC transporter ATP-binding protein LivG [K01995]
- K6K13_18085: ABC transporter ATP-binding protein [K01996]
- livF (K6K13_00555): high-affinity branched-chain amino acid ABC transporter ATP-binding protein LivF [K01996]
- K6K13_21040: acyl-homoserine-lactone synthase [K22956; EC 2.3.1.184]
- K6K13_17825: LuxR family transcriptional regulator [K19734]
- K6K13_21045: LuxR family transcriptional regulator [K19734]
- K6K13_14430: polysaccharide lyase family 1 protein [K01728; EC 4.2.2.2]
- K6K13_21505: polysaccharide lyase [K01728; EC 4.2.2.2]
- K6K13_22660: pectate lyase [K01728; EC 4.2.2.2]
- K6K13_02430: hypothetical protein [K01728; EC 4.2.2.2]
- K6K13_02885: hypothetical protein [K01728; EC 4.2.2.2]
- fadD (K6K13_10605): long-chain-fatty-acid--CoA ligase FadD [K01897; EC 6.2.1.3]
- crp (K6K13_21480): cAMP-activated global transcriptional regulator CRP [K10914]
- zur (K6K13_02205): zinc uptake transcriptional repressor Zur [K09823]
- K6K13_17790: methyltransferase domain-containing protein [K20331; EC 2.1.1.349]
- ribA (K6K13_09045): GTP cyclohydrolase II [K01497; EC 3.5.4.25]
- ribD (K6K13_18455): bifunctional diaminohydroxyphosphoribosylaminopyrimidine deaminase/5-amino-6-(5-phosphoribosylamino)uracil reductase RibD [K11752; EC 3.5.4.26, 1.1.1.193]
- K6K13_13755: efflux transporter outer membrane subunit [K18139]
- oppB (K6K13_10325): oligopeptide ABC transporter permease OppB [K15581]
- oppC (K6K13_10320): oligopeptide ABC transporter permease OppC [K15582]
- oppD (K6K13_10315): oligopeptide ABC transporter ATP-binding protein OppD [K15583]
- oppF (K6K13_10310): murein tripeptide/oligopeptide ABC transporter ATP binding protein OppF [K10823]
- K6K13_09620: ABC transporter substrate-binding protein [K02035]
- K6K13_11755: ABC transporter substrate-binding protein [K02035]
- K6K13_19195: ABC transporter substrate-binding protein [K02035]
- K6K13_20345: ABC transporter substrate-binding protein [K02035]
- K6K13_21535: ABC transporter substrate-binding protein [K02035]
- K6K13_00120: ABC transporter substrate-binding protein [K02035]
- K6K13_00280: ABC transporter substrate-binding protein [K02035]
- K6K13_01030: ABC transporter substrate-binding protein [K02035]
- K6K13_02065: ABC transporter substrate-binding protein [K02035]
- K6K13_09625: ABC transporter permease [K02033]
- K6K13_10505: ABC transporter permease subunit [K02033]
- K6K13_11750: ABC transporter permease [K02033]
- K6K13_19200: ABC transporter permease [K02033]
- K6K13_20340: ABC transporter permease [K02033]
- K6K13_00285: ABC transporter permease [K02033]
- K6K13_01045: ABC transporter permease [K02033]
- K6K13_02070: ABC transporter permease [K02033]
- K6K13_09630: ABC transporter permease subunit [K02034]
- K6K13_11745: D,D-dipeptide ABC transporter permease [K02034]
- K6K13_19205: ABC transporter permease [K02034]
- K6K13_20335: ABC transporter permease [K02034]
- K6K13_21525: ABC transporter permease [K02034]
- K6K13_00290: ABC transporter permease [K02034]
- K6K13_01040: ABC transporter permease [K02034]
- K6K13_02075: ABC transporter permease [K02034]
- K6K13_09635: ATP-binding cassette domain-containing protein [K02031]
- K6K13_10490: ABC transporter ATP-binding protein [K02031]
- K6K13_11740: ABC transporter ATP-binding protein [K02031]
- K6K13_19210: ABC transporter ATP-binding protein [K02031]
- K6K13_20330: ABC transporter ATP-binding protein [K02031]
- K6K13_21520: ABC transporter ATP-binding protein [K02031]
- K6K13_00295: ABC transporter ATP-binding protein [K02031]
- K6K13_02080: ABC transporter ATP-binding protein [K02031]
- K6K13_10495: ATP-binding cassette domain-containing protein [K02032]
- K6K13_20325: ABC transporter ATP-binding protein [K02032]
- K6K13_21515: ABC transporter ATP-binding protein [K02032]
- K6K13_02085: ATP-binding cassette domain-containing protein [K02032]
- yidC (K6K13_22990): membrane protein insertase YidC [K03217]
- secE (K6K13_22560): preprotein translocase subunit SecE [K03073]
- secG (K6K13_03280): preprotein translocase subunit SecG [K03075]
- secY (K6K13_21220): preprotein translocase subunit SecY [K03076]
- yajC (K6K13_18480): preprotein translocase subunit YajC [K03210]
- secA (K6K13_17880): preprotein translocase subunit SecA [K03070; EC 7.4.2.8]
- ftsY (K6K13_00500): signal recognition particle-docking protein FtsY [K03110]
- secB (K6K13_20125): protein-export chaperone SecB [K03071]
- ffh (K6K13_16045): signal recognition particle protein [K03106; EC 3.6.5.4]
